# Protein modification > phosphorylation > protein serine/threonine phosphatase superfamily > PPP Fe-Zn-dependent phosphatase families > PP2A-class  phosphatase complexes > regulatory component B2

Organism: Oropetium thomaeum
Source: MapMan bin assignment (PLAZA 5.0)

Genes assigned to this bin (3):
- Ot_Chr1_g18451
- Ot_Chr1_g19880
- Ot_Chr5_g02927

Identifier: 18.4.25.1.2.4
Parent bin: Protein modification > phosphorylation > protein serine/threonine phosphatase superfamily > PPP Fe-Zn-dependent phosphatase families > PP2A-class  phosphatase complexes
